Pyridoxine 5'-phosphate biosynthesis in Fischerella thermalis JSC-11

Class: Cofactor biosynthesis. Proteins placed by automatic annotation (unreviewed entries).

Sub-pathway: pyridoxine 5'-phosphate from D-erythrose 4-phosphate
Step 4 of 5: 4-hydroxythreonine-4-phosphate dehydrogenase (EC 1.1.1.262). Genes: pdxA (FJSC11DRAFT_4163, G6FZ64)
  4-(phosphooxy)-L-threonine + NAD(+) = 3-amino-2-oxopropyl phosphate + CO2 + NADH [RHEA:32275]
Step 5 of 5: pyridoxine 5'-phosphate synthase (EC 2.6.99.2). Genes: pdxJ (FJSC11DRAFT_4555, G6G0A6)
  3-amino-2-oxopropyl phosphate + 1-deoxy-D-xylulose 5-phosphate = pyridoxine 5'-phosphate + phosphate + 2 H2O + H(+) [RHEA:15265]
